Organism: Salmonella paratyphi B (strain ATCC BAA-1250 / SPB7)
Category: Metabolic
Propagated by homology from PW002057

Description
The degradation of propanoyl-CoA starts with propanoyl-CoA undergoing a decarboxylase reaction by reacting with hydrogen carbonate and ATP resulting in the release of a phosphate, an ADP, a hydrogen ion and an S-methylmalonyl-CoA. This compound in turn reacts through an epimerase reaction resulting in the release of a R-methylmalonyl-CoA. This compound in turn can undergo a reversible reaction through a methylmalonyl-CoA mutase resulting in the release of a succinyl-CoA. This compound can be converted back to R-methylmalonyl-CoA through a methylmalonyl-CoA mutase. Methylmalonyl-CoA can then be converted into propanoyl-CoA through a methylmalonyl CoA decarboxylase . This compound in turn reacts with a succinate through a propionyl-CoA succinate CoA transferase resulting in the release of a propanoate and a succinyl-CoA.

Proteins
L-threonine dehydratase; Carnitinyl-CoA dehydratase

Genes in the diagram
ilvA, caiD, SPAB_03888

Compounds and other labels in the diagram
Acetyl-CoA; Adenosine diphosphate; Adenosine triphosphate; Adenosylcobalamin; Carbon dioxide; Hydrogen carbonate; Hydrogen Ion; Phosphate; Propionic acid; Propionyl-CoA; Protein; R-Methylmalonyl-CoA; S-Methylmalonyl-CoA; Succinic acid; Succinyl-CoA

Pathway: Propanoyl-CoA Degradation (PW497824)